Organism: Microbacterium esteraromaticum. Proteins placed by automatic annotation (unreviewed entries).

Sub-pathway: XMP from IMP
Step 1 of 1: IMP dehydrogenase (EC 1.1.1.205). Genes: guaB (FM104_05555, A0A1R4J5S7)
  IMP + NAD(+) + H2O = XMP + NADH + H(+) [RHEA:11708]

Pathway: XMP biosynthesis via de novo pathway (purine metabolism) in Microbacterium esteraromaticum.
